Pathway: Biotin metabolism - Actimicrobium sp. CCC2.4
KEGG pathway actb00780
Organism: Actimicrobium sp. CCC2.4 (Prokaryotes > Bacteria > Betaproteobacteria > Actimicrobium)
Genes are placed on KEGG's reference pathway by orthology. The organism may not use every step.
Class: Metabolism > Metabolism of cofactors and vitamins

Biotin (vitamin H or vitamin B7) is the essential cofactor of biotin-dependent carboxylases, such as pyruvate carboxylase and acetyl-CoA carboxylase. Mammals cannot synthesize biotin, while in bacteria, fungi, and plants it is synthesized from pimelate thioester through different pathways. In E. coli and many organisms, pimelate thioester is derived from malonyl-ACP. The pathway starts with the methylation to malonyl-ACP methyl ester, followed by the fatty acid chain elongation cycle to form pimeloyl-ACP methyl ester, which is then demethylated to form pimeloyl-ACP. Pimeloyl-ACP is converted to biotin through the final four steps in the biotin bicyclic ring assembly, which are conserved among biotin-producing organisms. In B. subtilis, biotin is derived from pimeloyl-ACP formed by oxidative cleavage of long-chain acyl-ACPs. Some bacteria synthesize biotin from pimeloyl-CoA derived from pimelate. Biotin is covalently attached to biotin-dependent carboxylase by biotin protein ligase, also known as holocarboxylase synthase in mammals, to form an active holocarboxylase. After degradation of the biotinylated carboxylase into biocytin, it is further degraded by biotinidase to release free biotin, which is recycled in holocarboxylase synthesis. Biotin is catabolized by beta-oxidation of the valeric acid side chain or oxidation of sulfur in the heterocyclic ring.

Biotin biosynthesis, pimeloyl-ACP/CoA => biotin (module M00123, complete in this genome):
1) Pimeloyl-[acyl-carrier protein] => 8-Amino-7-oxononanoate. Pimeloyl-[acyl-carrier protein] + L-Alanine <=> 8-Amino-7-oxononanoate + Acyl-carrier protein + CO2 (R10124, EC 2.3.1.47). Catalysed by 8-amino-7-oxononanoate synthase: bioF (RHM62_10450).
2) New starting compound: Pimeloyl-CoA => 8-Amino-7-oxononanoate. Pimeloyl-CoA + L-Alanine <=> 8-Amino-7-oxononanoate + CoA + CO2 (R03210, EC 2.3.1.47). Catalysed by 8-amino-7-oxononanoate synthase: bioF.
3) 8-Amino-7-oxononanoate => 7,8-Diaminononanoate. S-Adenosyl-L-methionine + 8-Amino-7-oxononanoate <=> S-Adenosyl-4-methylthio-2-oxobutanoate + 7,8-Diaminononanoate (R03231, EC 2.6.1.62). Catalysed by adenosylmethionine---8-amino-7-oxononanoate aminotransferase: bioA (RHM62_10455).
4) 7,8-Diaminononanoate => Dethiobiotin. ATP + 7,8-Diaminononanoate + CO2 <=> ADP + Orthophosphate + Dethiobiotin (R03182, EC 6.3.3.3). Catalysed by dethiobiotin synthetase: bioD (RHM62_10445).
5) Dethiobiotin => Biotin. Dethiobiotin + Sulfur donor + 2 S-Adenosyl-L-methionine + 2 e- + 2 H+ <=> Biotin + 2 L-Methionine + 2 5'-Deoxyadenosine (R01078, EC 2.8.1.6). Catalysed by biotin synthase: bioB (RHM62_01070).

Pimeloyl-ACP biosynthesis, BioC-BioH pathway, malonyl-ACP => pimeloyl-ACP (module M00572, partly present):
1) Malonyl-[acyl-carrier protein] => Malonyl-[acp] methyl ester. S-Adenosyl-L-methionine + Malonyl-[acyl-carrier protein] <=> S-Adenosyl-L-homocysteine + Malonyl-[acp] methyl ester (R09543, EC 2.1.1.197). Catalysed by malonyl-CoA O-methyltransferase: RHM62_03375.
2) Malonyl-[acp] methyl ester => 3-Ketoglutaryl-[acp] methyl ester. Malonyl-[acp] methyl ester + Malonyl-[acyl-carrier protein] <=> 3-Ketoglutaryl-[acp] methyl ester + CO2 + Acyl-carrier protein (R10115, EC 2.3.1.179). Catalysed by 3-oxoacyl-[acyl-carrier-protein] synthase II: fabF (RHM62_08615).
3) 3-Ketoglutaryl-[acp] methyl ester => 3-Hydroxyglutaryl-[acp] methyl ester. 3-Ketoglutaryl-[acp] methyl ester + NADPH + H+ <=> 3-Hydroxyglutaryl-[acp] methyl ester + NADP+ (R10116, EC 1.1.1.100). Catalysed by 3-oxoacyl-[acyl-carrier protein] reductase: fabG (RHM62_08605), RHM62_16955.
4) 3-Hydroxyglutaryl-[acp] methyl ester => Enoylglutaryl-[acp] methyl ester. 3-Hydroxyglutaryl-[acp] methyl ester <=> Enoylglutaryl-[acp] methyl ester + H2O (R10117, EC 4.2.1.59). Catalysed by 3-hydroxyacyl-[acyl-carrier-protein] dehydratase: fabZ (RHM62_09290).
5) Enoylglutaryl-[acp] methyl ester => Glutaryl-[acp] methyl ester. Enoylglutaryl-[acp] methyl ester + NADPH + H+ <=> Glutaryl-[acp] methyl ester + NADP+ (R10118, EC 1.3.1.10). Catalysed by enoyl-[acyl-carrier protein] reductase I: fabI (RHM62_10615), fabI (RHM62_16040).
6) Glutaryl-[acp] methyl ester => 3-Ketopimeloyl-[acp] methyl ester. Glutaryl-[acp] methyl ester + Malonyl-[acyl-carrier protein] <=> 3-Ketopimeloyl-[acp] methyl ester + CO2 + Acyl-carrier protein (R10119, EC 2.3.1.179). Catalysed by 3-oxoacyl-[acyl-carrier-protein] synthase II: fabF.
7) 3-Ketopimeloyl-[acp] methyl ester => 3-Hydroxypimeloyl-[acp] methyl ester. 3-Ketopimeloyl-[acp] methyl ester + NADPH + H+ <=> 3-Hydroxypimeloyl-[acp] methyl ester + NADP+ (R10120, EC 1.1.1.100). Catalysed by 3-oxoacyl-[acyl-carrier protein] reductase: fabG, RHM62_16955.
8) 3-Hydroxypimeloyl-[acp] methyl ester => Enoylpimeloyl-[acp] methyl ester. 3-Hydroxypimeloyl-[acp] methyl ester <=> Enoylpimeloyl-[acp] methyl ester + H2O (R10121, EC 4.2.1.59). Catalysed by 3-hydroxyacyl-[acyl-carrier-protein] dehydratase: fabZ.
9) Enoylpimeloyl-[acp] methyl ester => Pimeloyl-[acyl-carrier protein] methyl ester. Enoylpimeloyl-[acp] methyl ester + NADPH + H+ <=> Pimeloyl-[acyl-carrier protein] methyl ester + NADP+ (R10122, EC 1.3.1.10). Catalysed by enoyl-[acyl-carrier protein] reductase I: fabI.
10) Pimeloyl-[acyl-carrier protein] methyl ester => Pimeloyl-[acyl-carrier protein]. Reaction R09725. No gene is listed for this step.

Further reactions:
8-Amino-7-(carboxyamino)nonanoate => Dethiobiotin. 8-Amino-7-(carboxyamino)nonanoate + ATP <=> Dethiobiotin + ADP + Orthophosphate (R12934, EC 6.3.3.3). Catalysed by dethiobiotin synthetase: bioD.
Biotin => Biotinyl-5'-AMP. ATP + Biotin <=> Diphosphate + Biotinyl-5'-AMP (R01074, EC 6.3.4.15). Catalysed by BirA family transcriptional regulator, biotin operon repressor / biotin---[acetyl-CoA-carboxylase] ligase: RHM62_02115.
Biotinyl-5'-AMP => Holo-[carboxylase]. Biotinyl-5'-AMP + Apo-[carboxylase] <=> AMP + Holo-[carboxylase] (R05145, EC 6.3.4.15). Catalysed by BirA family transcriptional regulator, biotin operon repressor / biotin---[acetyl-CoA-carboxylase] ligase: RHM62_02115.

Modules complete in this genome:
Biotin biosynthesis, pimeloyl-ACP/CoA => biotin (M00123)
